One subsystem of AGORA2 Mobiluncus holmesii ATCC 35242, a genome-scale metabolic model of Mobiluncus holmesii ATCC 35242, version 2.01: 122 reactions and 13 genes.
Reactions are grouped by the subsystem they have in other AGORA2 strains.

1. palmitoyl-1-acylglycerol-3-phosphate O-acyltransferase, EC 2.3.1.51
   1-hexadecanoyl-sn-glycerol 3-phosphate + Palmitoyl-CoA (n-C16:0CoA) -> CoA + 1,2-dihexadecanoyl-sn-glycerol 3-phosphate  (cytoplasm)
   Genes: HMPREF0576_RS05380 or HMPREF0576_RS02705

2. CDP-diacylglycerol synthetase (n-C16:0), EC 2.7.7.41
   CTP + H+ + 1,2-dihexadecanoyl-sn-glycerol 3-phosphate -> CDP-1,2-dihexadecanoylglycerol + Diphosphate  (cytoplasm)
   Genes: HMPREF0576_RS05055

3. Phosphatidylglycerol synthase (n-C16:0), EC 2.7.8.5
   CDP-1,2-dihexadecanoylglycerol + Glycerol 3-phosphate -> CMP + H+ + Phosphatidylglycerophosphate (dihexadecanoyl, n-C16:0)  (cytoplasm)
   Genes: HMPREF0576_RS04765

4. anteisopentadecanoyl-1-acylglycerol-3-phosphate O-acyltransferase, EC 2.3.1.51
   1-anteisopentadecanoyl-sn-glycerol 3-phosphate (12-methyl-tetradecanoyl, anteiso-C15) + fa4coa,Anteiso-C15:0 CoA Anteisopentadecanoyl-CoA -> CoA + H+ + 1,2-dianteisopentadecanoyl-sn-glycerol 3-phosphate (12-methyl-tetradecanoyl, anteiso-C15)  (cytoplasm)
   Genes: HMPREF0576_RS05380 or HMPREF0576_RS02705

5. anteisopentadecanoyl-phosphatidate cytidylyltransferase, EC 2.7.7.41
   CTP + H+ + 1,2-dianteisopentadecanoyl-sn-glycerol 3-phosphate (12-methyl-tetradecanoyl, anteiso-C15) -> CDP-1,2-dianteisopentadecanoylglycerol (12-methyl-tetradecanoyl, anteiso-C15) + Diphosphate  (cytoplasm)
   Genes: HMPREF0576_RS05055

6. anteisopentadecanoyl-CDPdiacylglycerolsn-glycerol-3-phosphate 3-phosphatidyltransferase, EC 2.7.8.5
   CDP-1,2-dianteisopentadecanoylglycerol (12-methyl-tetradecanoyl, anteiso-C15) + Glycerol 3-phosphate -> CMP + H+ + Phosphatidylglycerophosphate (12-methyl-tetradecanoyl, anteiso-C15)  (cytoplasm)
   Genes: HMPREF0576_RS04765

7. isotetradecanoyl-1-acylglycerol-3-phosphate O-acyltransferase, EC 2.3.1.51
   1-isotetradecanoyl-sn-glycerol 3-phosphate (12-methyl-tridecanoyl, iso-C14) + fa1coa,Iso-C14:0 CoA Isotetradecanoyl-CoA -> CoA + H+ + 1,2-diisotetradecanoyl-sn-glycerol 3-phosphate (12-methyl-tridecanoyl, iso-C14)  (cytoplasm)
   Genes: HMPREF0576_RS05380 or HMPREF0576_RS02705

8. isotetradecanoyl-phosphatidate cytidylyltransferase, EC 2.7.7.41
   CTP + H+ + 1,2-diisotetradecanoyl-sn-glycerol 3-phosphate (12-methyl-tridecanoyl, iso-C14) -> CDP-1,2-diisotetradecanoylglycerol (12-methyl-tridecanoyl, iso-C14) + Diphosphate  (cytoplasm)
   Genes: HMPREF0576_RS05055

9. isotetradecanoyl-CDPdiacylglycerolsn-glycerol-3-phosphate 3-phosphatidyltransferase, EC 2.7.8.5
   CDP-1,2-diisotetradecanoylglycerol (12-methyl-tridecanoyl, iso-C14) + Glycerol 3-phosphate -> CMP + H+ + Phosphatidylglycerophosphate (12-methyltridecanoyl, iso-C14)  (cytoplasm)
   Genes: HMPREF0576_RS04765

10. isopentadecanoyl-1-acylglycerol-3-phosphate O-acyltransferase, EC 2.3.1.51
   1-isopentadecanoyl-sn-glycerol 3-phosphate (13-methyl-tetradecanoyl, iso-C15) + fa3coa,Iso-C15:0 CoA Isopentadecanoyl-CoA -> CoA + H+ + 1,2-diisopentadecanoyl-sn-glycerol 3-phosphate (13-methyl-tetradecanoyl, iso-C15)  (cytoplasm)
   Genes: HMPREF0576_RS02705 or HMPREF0576_RS05380

11. isopentadecanoyl-phosphatidate cytidylyltransferase, EC 2.7.7.41
   CTP + H+ + 1,2-diisopentadecanoyl-sn-glycerol 3-phosphate (13-methyl-tetradecanoyl, iso-C15) -> CDP-1,2-diisopentadecanoylglycerol (13-methyl-tetradecanoyl, iso-C15) + Diphosphate  (cytoplasm)
   Genes: HMPREF0576_RS05055

12. isopentadecanoyl-CDPdiacylglycerolsn-glycerol-3-phosphate 3-phosphatidyltransferase, EC 2.7.8.5
   CDP-1,2-diisopentadecanoylglycerol (13-methyl-tetradecanoyl, iso-C15) + Glycerol 3-phosphate -> CMP + H+ + Phosphatidylglycerophosphate (13-methyltetradecanoyl, iso-C15)  (cytoplasm)
   Genes: HMPREF0576_RS04765

13. isohexadecanoyl-1-acylglycerol-3-phosphate O-acyltransferase, EC 2.3.1.51
   1-isohexadecanoyl-sn-glycerol 3-phosphate (14-methyl-pentadecanoyl, iso-C16) + fa6coa,Iso-C16:0 CoA Isohexadecanoyl-CoA -> CoA + H+ + 1,2-diisohexadecanoyl-sn-glycerol 3-phosphate (14-methyl-pentadecanoyl, iso-C16)  (cytoplasm)
   Genes: HMPREF0576_RS02705 or HMPREF0576_RS05380

14. isohexadecanoyl-phosphatidate cytidylyltransferase, EC 2.7.7.41
   CTP + H+ + 1,2-diisohexadecanoyl-sn-glycerol 3-phosphate (14-methyl-pentadecanoyl, iso-C16) -> CDP-1,2-diisohexadecanoylglycerol (14-methyl-pentadecanoyl, iso-C16) + Diphosphate  (cytoplasm)
   Genes: HMPREF0576_RS05055

15. isohexadecanoyl-CDPdiacylglycerolsn-glycerol-3-phosphate 3-phosphatidyltransferase, EC 2.7.8.5
   CDP-1,2-diisohexadecanoylglycerol (14-methyl-pentadecanoyl, iso-C16) + Glycerol 3-phosphate -> CMP + H+ + Phosphatidylglycerophosphate (14-methylpentadecanoyl, iso-C16)  (cytoplasm)
   Genes: HMPREF0576_RS04765

16. 1-tetradecanoyl-sn-glycerol 3-phosphate O-acyltransferase (n-C12:0), EC 2.3.1.51
   1-acyl-sn-glycerol 3-phosphate(2-) + Dodecanoyl-ACP (n-C12:0ACP) -> acyl carrier protein + 1,2-didodecanoyl-sn-glycerol 3-phosphate  (cytoplasm)
   Genes: HMPREF0576_RS02705 or HMPREF0576_RS05380

17. 2-methylbutanoyl-CoA[acyl-carrier-protein] transferase, EC 2.3.1.180
   2-methylbutanoyl-CoA(4-) + acyl carrier protein <-> 2-methylbutanoyl-ACP,2-methylbutyryl-ACP + CoA  (cytoplasm)

18. 14-methyl-hexa-decanoyl-ACP[acyl-carrier-protein] transferase, EC 2.3.1.180
   14-methyl-hexa-decanoyl-ACP + CoA <-> acyl carrier protein + fa12coa,Anteiso-C17:0 CoA Anteisoheptadecanoyl-CoA  (cytoplasm)

19. 15-methyl-hexa-decanoyl-ACP[acyl-carrier-protein] transferase, EC 2.3.1.180
   15-methyl-hexa-decanoyl-ACP + CoA <-> acyl carrier protein + fa11coa, Iso-C17:0 CoA Isoheptadecanoyl-CoA  (cytoplasm)

20. 3-methylbutanoyl-CoA[acyl-carrier-protein] transferase, EC 2.3.1.180
   acyl carrier protein + Isovaleryl-CoA <-> 3-methylbutanoyl-ACP,isovaleryl-ACP + CoA  (cytoplasm)

21. stearyl-ACP[acyl-carrier-protein] transferase, EC 2.3.1.180
   CoA + Octadecanoyl-ACP (n-C18:0ACP) <-> acyl carrier protein + Stearoyl-CoA (n-C18:0CoA)  (cytoplasm)

22. tetradecanoyl-ACP[acyl-carrier-protein] transferase, EC 2.3.1.180
   CoA + Myristoyl-ACP (n-C14:0ACP) <-> acyl carrier protein + Tetradecanoyl-CoA (n-C14:0CoA)  (cytoplasm)

23. myristoyl-1-acylglycerol-3-phosphate O-acyltransferase, EC 2.3.1.51
   1-tetradecanoyl-sn-glycerol 3-phosphate + Tetradecanoyl-CoA (n-C14:0CoA) -> CoA + 1,2-ditetradecanoyl-sn-glycerol 3-phosphate  (cytoplasm)
   Genes: HMPREF0576_RS05380 or HMPREF0576_RS02705

24. CDP-diacylglycerol synthetase (n-C14:0), EC 2.7.7.41
   CTP + H+ + 1,2-ditetradecanoyl-sn-glycerol 3-phosphate -> CDP-1,2-ditetradecanoylglycerol + Diphosphate  (cytoplasm)
   Genes: HMPREF0576_RS05055

25. Phosphatidylglycerol synthase (n-C14:0), EC 2.7.8.5
   CDP-1,2-ditetradecanoylglycerol + Glycerol 3-phosphate -> CMP + H+ + Phosphatidylglycerophosphate (ditetradecanoyl, n-C14:0)  (cytoplasm)
   Genes: HMPREF0576_RS04765

26. stearoyl-1-acylglycerol-3-phosphate O-acyltransferase, EC 2.3.1.51
   1-octadecanoyl-sn-glycerol 3-phosphate + Stearoyl-CoA (n-C18:0CoA) -> CoA + 1,2-dioctadecanoyl-sn-glycerol 3-phosphate  (cytoplasm)
   Genes: HMPREF0576_RS02705 or HMPREF0576_RS05380

27. CDP-diacylglycerol synthetase (n-C18:0), EC 2.7.7.41
   CTP + H+ + 1,2-dioctadecanoyl-sn-glycerol 3-phosphate -> CDP-1,2-dioctadecanoylglycerol + Diphosphate  (cytoplasm)
   Genes: HMPREF0576_RS05055

28. Phosphatidylglycerol synthase (n-C18:0), EC 2.7.8.5
   CDP-1,2-dioctadecanoylglycerol + Glycerol 3-phosphate -> CMP + H+ + Phosphatidylglycerophosphate (dioctadecanoyl, n-C18:0)  (cytoplasm)
   Genes: HMPREF0576_RS04765

29. phosphatidylglycerol phosphate phosphatase (n-C18:0), EC 3.1.3.27
   H2O + Phosphatidylglycerophosphate (dioctadecanoyl, n-C18:0) -> Phosphatidylglycerol (dioctadecanoyl, n-C18:0) + phosphate  (cytoplasm)

30. stearoyl-cardiolipin synthase, EC 2.7.8.-
   2 Phosphatidylglycerol (dioctadecanoyl, n-C18:0) <-> cardiolipin (tetraoctadecanoyl, n-C18:0) + Glycerol  (cytoplasm)
   Genes: HMPREF0576_RS02145

31. myristoyl-cardiolipin synthase, EC 2.7.8.-
   2 Phosphatidylglycerol (ditetradecanoyl, n-C14:0) <-> cardiolipin (tetratetradecanoyl, n-C14:0) + Glycerol  (cytoplasm)
   Genes: HMPREF0576_RS02145

32. palmitoyl-cardiolipin synthase, EC 2.7.8.-
   2 Phosphatidylglycerol (dihexadecanoyl, n-C16:0) <-> cardiolipin (tetrahexadecanoyl, n-C16:0) + Glycerol  (cytoplasm)
   Genes: HMPREF0576_RS02145

33. anteisopentadecanoyl-cardiolipin synthase, EC 2.7.8.-
   2 Phosphatidylglycerol (12-methyl-tetradecanoyl, anteiso-C15) <-> cardiolipin (12-methyl-tetradecanoyl, anteiso-C15) + Glycerol  (cytoplasm)
   Genes: HMPREF0576_RS02145

34. anteisoheptadecanoyl-cardiolipin synthase, EC 2.7.8.-
   2 Phosphatidylglycerol (14-methyl-hexadecanoyl, anteiso-C17) <-> cardiolipin (14-methyl-hexadecanoyl, anteiso-C17) + Glycerol  (cytoplasm)
   Genes: HMPREF0576_RS02145

35. isotetradecanoyl-cardiolipin synthase, EC 2.7.8.-
   2 Phosphatidylglycerol (12-methyltridecanoyl, iso-C14) <-> cardiolipin (12-methyl-tridecanoyl, iso-C14) + Glycerol  (cytoplasm)
   Genes: HMPREF0576_RS02145

36. isopentadecanoyl-cardiolipin synthase, EC 2.7.8.-
   2 Phosphatidylglycerol (13-methyltetradecanoyl, iso-C15) <-> cardiolipin (13-methyl-tetradecanoyl, iso-C15) + Glycerol  (cytoplasm)
   Genes: HMPREF0576_RS02145

37. isohexadecanoyl-cardiolipin synthase, EC 2.7.8.-
   2 Phosphatidylglycerol (14-methylpentadecanoyl, iso-C16) <-> cardiolipin (14-methyl-pentadecanoyl, iso-C16) + Glycerol  (cytoplasm)
   Genes: HMPREF0576_RS02145

38. isoheptadecanoyl-cardiolipin synthase, EC 2.7.8.-
   2 Phosphatidylglycerol (15-methyl-hexadecanoyl, iso-C17) <-> cardiolipin (15-methyl-hexadecanoyl, iso-C17) + Glycerol  (cytoplasm)
   Genes: HMPREF0576_RS02145

39. Glycerol Kinase, EC 2.7.1.30
   ATP + Glycerol -> ADP + Glycerol 3-phosphate + H+  (cytoplasm)
   Genes: HMPREF0576_RS05360

40. glycerol-3-phosphate acyltransferase (C18:0), EC 2.3.1.15
   Glycerol 3-phosphate + Octadecanoyl-ACP (n-C18:0ACP) -> 1-octadecanoyl-sn-glycerol 3-phosphate + acyl carrier protein  (cytoplasm)

41. 1-octadecanoyl-sn-glycerol 3-phosphate O-acyltransferase (n-C18:0), EC 2.3.1.51
   1-octadecanoyl-sn-glycerol 3-phosphate + Octadecanoyl-ACP (n-C18:0ACP) -> acyl carrier protein + 1,2-dioctadecanoyl-sn-glycerol 3-phosphate  (cytoplasm)
   Genes: HMPREF0576_RS02705 or HMPREF0576_RS05380

42. Lysophospholipase L1 (2-acylglycerophosphotidate, n-C18:0), EC 3.1.1.5
   1-octadecanoyl-sn-glycerol 3-phosphate + H2O -> Glycerol 3-phosphate + H+ + octadecanoate (n-C18:0)  (cytoplasm)
   Genes: HMPREF0576_RS01345

43. anteisoheptadecanoyl-glycerol-3-phosphate O-acyltransferase, EC 2.3.1.15
   fa12coa,Anteiso-C17:0 CoA Anteisoheptadecanoyl-CoA + Glycerol 3-phosphate -> 1-anteisoheptadecanoyl-sn-glycerol 3-phosphate (14-methyl-hexadecanoyl, anteiso-C17) + CoA  (cytoplasm)

44. anteisoheptadecanoyl-1-acylglycerol-3-phosphate O-acyltransferase, EC 2.3.1.51
   1-anteisoheptadecanoyl-sn-glycerol 3-phosphate (14-methyl-hexadecanoyl, anteiso-C17) + fa12coa,Anteiso-C17:0 CoA Anteisoheptadecanoyl-CoA -> CoA + 1,2-dianteisoheptadecanoyl-sn-glycerol 3-phosphate (14-methyl-hexadecanoyl, anteiso-C17)  (cytoplasm)
   Genes: HMPREF0576_RS05380 or HMPREF0576_RS02705

45. anteisoheptadecanoyl-phosphatidate cytidylyltransferase, EC 2.7.7.41
   CTP + H+ + 1,2-dianteisoheptadecanoyl-sn-glycerol 3-phosphate (14-methyl-hexadecanoyl, anteiso-C17) -> CDP-1,2-dianteisoheptadecanoylglycerol (14-methyl-hexadecanoyl, anteiso-C17) + Diphosphate  (cytoplasm)
   Genes: HMPREF0576_RS05055

46. anteisoheptadecanoyl-CDPdiacylglycerolsn-glycerol-3-phosphate 3-phosphatidyltransferase, EC 2.7.8.5
   CDP-1,2-dianteisoheptadecanoylglycerol (14-methyl-hexadecanoyl, anteiso-C17) + Glycerol 3-phosphate -> CMP + H+ + Phosphatidylglycerophosphate (14-methyl-hexadecanoyl, anteiso-C17)  (cytoplasm)
   Genes: HMPREF0576_RS04765

47. anteisoheptadecanoyl-Phosphatidylglycerophosphate phosphohydrolase, EC 3.1.3.27
   H2O + Phosphatidylglycerophosphate (14-methyl-hexadecanoyl, anteiso-C17) -> Phosphatidylglycerol (14-methyl-hexadecanoyl, anteiso-C17) + phosphate  (cytoplasm)

48. anteisoheptadecanoyl-CDPdiacylglycerol-serine O-phosphatidyltransferase, EC 2.7.8.8
   CDP-1,2-dianteisoheptadecanoylglycerol (14-methyl-hexadecanoyl, anteiso-C17) + L-serine -> CMP + H+ + Phosphatidylserine (14-methyl-hexadecanoyl, anteiso-C17)  (cytoplasm)

49. anteisoheptadecanoyl-phosphatidylserine decarboxylase, EC 4.1.1.65
   H+ + Phosphatidylserine (14-methyl-hexadecanoyl, anteiso-C17) -> CO2 + Phosphatidylethanolamine (14-methyl-hexadecanoyl, anteiso-C17)  (cytoplasm)

50. isoheptadecanoyl-glycerol-3-phosphate O-acyltransferase, EC 2.3.1.15
   Glycerol 3-phosphate + fa11coa, Iso-C17:0 CoA Isoheptadecanoyl-CoA -> 1-isoheptadecanoyl-sn-glycerol 3-phosphate (15-methyl-hexadecanoyl, iso-C17) + CoA  (cytoplasm)

51. isoheptadecanoyl-1-acylglycerol-3-phosphate O-acyltransferase, EC 2.3.1.51
   1-isoheptadecanoyl-sn-glycerol 3-phosphate (15-methyl-hexadecanoyl, iso-C17) + fa11coa, Iso-C17:0 CoA Isoheptadecanoyl-CoA -> CoA + 1,2-diisoheptadecanoyl-sn-glycerol 3-phosphate (15-methyl-hexadecanoyl, iso-C17)  (cytoplasm)
   Genes: HMPREF0576_RS02705 or HMPREF0576_RS05380

52. isoheptadecanoyl-phosphatidate cytidylyltransferase, EC 2.7.7.41
   CTP + H+ + 1,2-diisoheptadecanoyl-sn-glycerol 3-phosphate (15-methyl-hexadecanoyl, iso-C17) -> CDP-1,2-diisoheptadecanoylglycerol (15-methyl-hexadecanoyl, iso-C17) + Diphosphate  (cytoplasm)
   Genes: HMPREF0576_RS05055

53. isoheptadecanoyl-CDPdiacylglycerolsn-glycerol-3-phosphate 3-phosphatidyltransferase, EC 2.7.8.5
   CDP-1,2-diisoheptadecanoylglycerol (15-methyl-hexadecanoyl, iso-C17) + Glycerol 3-phosphate -> CMP + H+ + Phosphatidylglycerophosphate (15-methyl-hexadecanoyl, iso-C17)  (cytoplasm)
   Genes: HMPREF0576_RS04765

54. isoheptadecanoyl-Phosphatidylglycerophosphate phosphohydrolase, EC 3.1.3.27
   H2O + Phosphatidylglycerophosphate (15-methyl-hexadecanoyl, iso-C17) -> Phosphatidylglycerol (15-methyl-hexadecanoyl, iso-C17) + phosphate  (cytoplasm)

55. isoheptadecanoyl-CDPdiacylglycerol-serine O-phosphatidyltransferase, EC 2.7.8.8
   CDP-1,2-diisoheptadecanoylglycerol (15-methyl-hexadecanoyl, iso-C17) + L-serine -> CMP + H+ + Phosphatidylserine (15-methyl-hexadecanoyl, iso-C17)  (cytoplasm)

56. isoheptadecanoyl-phosphatidylserine decarboxylase, EC 4.1.1.65
   H+ + Phosphatidylserine (15-methyl-hexadecanoyl, iso-C17) -> CO2 + Phosphatidylethanolamine (15-methyl-hexadecanoyl, iso-C17)  (cytoplasm)

57. Glycerol-3-Phosphate Dehydrogenase (NAD), EC 1.1.1.94
   Glycerol 3-phosphate + NAD+ <-> Dihydroxyacetone phosphate + H+ + NADH  (cytoplasm)
   Genes: HMPREF0576_RS08765

58. glycerol-3-phosphate dehydrogenase (NADP), EC 1.1.1.94
   Glycerol 3-phosphate + NADP+ -> Dihydroxyacetone phosphate + H+ + NADPH  (cytoplasm)
   Genes: HMPREF0576_RS08765

59. glycerol-3-phosphate dehydrogenase (ubiquinone-8), EC 1.1.99.5
   Glycerol 3-phosphate + Ubiquinone-8 -> Dihydroxyacetone phosphate + Ubiquinol-8  (cytoplasm)
   Genes: (HMPREF0576_RS05350 and HMPREF0576_RS05345) or HMPREF0576_RS05355

60. glycerol-3-phosphate dehydrogenase (menaquinone-8), EC 1.1.99.5
   Glycerol 3-phosphate + Menaquinone 8 -> Dihydroxyacetone phosphate + Menaquinol 8  (cytoplasm)
   Genes: HMPREF0576_RS05345 and HMPREF0576_RS05350

61. glycerol-3-phosphate dehydrogenase (demethylmenaquinone-8), EC 1.1.99.5
   2-Demethylmenaquinone 8 + Glycerol 3-phosphate -> 2-Demethylmenaquinol 8 + Dihydroxyacetone phosphate  (cytoplasm)
   Genes: HMPREF0576_RS05345 and HMPREF0576_RS05350

62. glycerol 3 phosphate dehydrogenase FAD irreversible
   FAD + Glycerol 3-phosphate -> Dihydroxyacetone phosphate + FADH2  (cytoplasm)
   Genes: HMPREF0576_RS05350 or HMPREF0576_RS05345

63. Phosphatidylglycerol synthase (n-C12:0), EC 2.7.8.5
   CDP-1,2-didodecanoylglycerol + Glycerol 3-phosphate -> CMP + H+ + Phosphatidylglycerophosphate (didodecanoyl, n-C12:0)  (cytoplasm)
   Genes: HMPREF0576_RS04765

64. Phosphatidylglycerol synthase (n-C14:1), EC 2.7.8.5
   CDP-1,2-ditetradec-7-enoylglycerol + Glycerol 3-phosphate -> CMP + H+ + Phosphatidylglycerophosphate (ditetradec-7-enoyl, n-C14:1)  (cytoplasm)
   Genes: HMPREF0576_RS04765

65. Phosphatidylglycerol synthase (n-C16:1), EC 2.7.8.5
   CDP-1,2-dihexadec-9-enoylglycerol + Glycerol 3-phosphate -> CMP + H+ + Phosphatidylglycerophosphate (dihexadec-9-enoyl, n-C16:1)  (cytoplasm)
   Genes: HMPREF0576_RS04765

66. Phosphatidylglycerol synthase (n-C18:1), EC 2.7.8.5
   CDP-1,2-dioctadec-11-enoylglycerol + Glycerol 3-phosphate -> CMP + H+ + Phosphatidylglycerophosphate (dioctadec-11-enoyl, n-C18:1)  (cytoplasm)
   Genes: HMPREF0576_RS04765

67. Phosphatidylserine syntase (n-C18:0), EC 2.7.8.8
   CDP-1,2-dioctadecanoylglycerol + L-serine -> CMP + H+ + phosphatidylserine (dioctadecanoyl, n-C18:0)  (cytoplasm)

68. Phosphatidylserine decarboxylase (n-C18:0), EC 4.1.1.65
   H+ + phosphatidylserine (dioctadecanoyl, n-C18:0) -> CO2 + phosphatidylethanolamine (dioctadecanoyl, n-C18:0)  (cytoplasm)

69. CDP-diacylglycerol synthetase (n-C12:0), EC 2.7.7.41
   CTP + H+ + 1,2-didodecanoyl-sn-glycerol 3-phosphate -> CDP-1,2-didodecanoylglycerol + Diphosphate  (cytoplasm)
   Genes: HMPREF0576_RS05055

70. 1-tetradecanoyl-sn-glycerol 3-phosphate O-acyltransferase (n-C14:0), EC 2.3.1.51
   1-tetradecanoyl-sn-glycerol 3-phosphate + Myristoyl-ACP (n-C14:0ACP) -> acyl carrier protein + 1,2-ditetradecanoyl-sn-glycerol 3-phosphate  (cytoplasm)
   Genes: HMPREF0576_RS02705 or HMPREF0576_RS05380

71. 1-tetradec-7-enoyl-sn-glycerol 3-phosphate O-acyltransferase (n-C14:1), EC 2.3.1.51
   1-tetradec-7-enoyl-sn-glycerol 3-phosphate + cis-tetradec-7-enoyl-[acyl-carrier protein] (n-C14:1) -> acyl carrier protein + 1,2-ditetradec-7-enoyl-sn-glycerol 3-phosphate  (cytoplasm)
   Genes: HMPREF0576_RS02705 or HMPREF0576_RS05380

72. CDP-diacylglycerol synthetase (n-C14:1), EC 2.7.7.41
   CTP + H+ + 1,2-ditetradec-7-enoyl-sn-glycerol 3-phosphate -> CDP-1,2-ditetradec-7-enoylglycerol + Diphosphate  (cytoplasm)
   Genes: HMPREF0576_RS05055

73. 1-hexadecanoyl-sn-glycerol 3-phosphate O-acyltransferase (n-C16:0), EC 2.3.1.51
   1-hexadecanoyl-sn-glycerol 3-phosphate + Palmitoyl-ACP (n-C16:0ACP) -> acyl carrier protein + 1,2-dihexadecanoyl-sn-glycerol 3-phosphate  (cytoplasm)
   Genes: HMPREF0576_RS02705 or HMPREF0576_RS05380

74. 1-hexadec-7-enoyl-sn-glycerol 3-phosphate O-acyltransferase (n-C16:1), EC 2.3.1.51
   1-hexadec-9-enoyl-sn-glycerol 3-phosphate + cis-hexadec-9-enoyl-[acyl-carrier protein] (n-C16:1) -> acyl carrier protein + 1,2-dihexadec-9-enoyl-sn-glycerol 3-phosphate  (cytoplasm)
   Genes: HMPREF0576_RS05380 or HMPREF0576_RS02705

75. CDP-diacylglycerol synthetase (n-C16:1), EC 2.7.7.41
   CTP + H+ + 1,2-dihexadec-9-enoyl-sn-glycerol 3-phosphate -> CDP-1,2-dihexadec-9-enoylglycerol + Diphosphate  (cytoplasm)
   Genes: HMPREF0576_RS05055

76. 1-octadec-7-enoyl-sn-glycerol 3-phosphate O-acyltransferase (n-C18:1), EC 2.3.1.51
   1-octadec-11-enoyl-sn-glycerol 3-phosphate + cis-octadec-11-enoyl-[acyl-carrier protein] (n-C18:1) -> acyl carrier protein + 1,2-dioctadec-11-enoyl-sn-glycerol 3-phosphate  (cytoplasm)
   Genes: HMPREF0576_RS02705 or HMPREF0576_RS05380

77. CDP-diacylglycerol synthetase (n-C18:1), EC 2.7.7.41
   CTP + H+ + 1,2-dioctadec-11-enoyl-sn-glycerol 3-phosphate -> CDP-1,2-dioctadec-11-enoylglycerol + Diphosphate  (cytoplasm)
   Genes: HMPREF0576_RS05055

78. Glycerophosphodiester Phosphodiesterase (Glycerophosphocholine), EC 3.1.4.2, 3.1.4.46
   sn-Glycero-3-phosphocholine + H2O -> Choline + Glycerol 3-phosphate + H+  (cytoplasm)
   Genes: HMPREF0576_RS00455 or HMPREF0576_RS00020

79. Glycerophosphodiester phosphodiesterase (Glycerophosphoserine), EC 3.1.4.46
   Glycerophosphoserine + H2O -> Glycerol 3-phosphate + H+ + L-serine  (cytoplasm)
   Genes: HMPREF0576_RS00020 or HMPREF0576_RS00455

80. Lysophospholipase L1 (2-acylglycerophosphotidate, n-C12:0), EC 3.1.1.5
   1-acyl-sn-glycerol 3-phosphate(2-) + H2O -> laurate + Glycerol 3-phosphate + H+  (cytoplasm)
   Genes: HMPREF0576_RS01345

81. Lysophospholipase L1 (2-acylglycerophosphotidate, n-C14:0), EC 3.1.1.5
   1-tetradecanoyl-sn-glycerol 3-phosphate + H2O -> Glycerol 3-phosphate + H+ + tetradecanoate (n-C14:0)  (cytoplasm)
   Genes: HMPREF0576_RS01345

82. Lysophospholipase L1 (2-acylglycerophosphotidate, n-C14:1), EC 3.1.1.5
   1-tetradec-7-enoyl-sn-glycerol 3-phosphate + H2O -> Glycerol 3-phosphate + H+ + tetradecenoate (n-C14:1)  (cytoplasm)
   Genes: HMPREF0576_RS01345

83. Lysophospholipase L1 (2-acylglycerophosphotidate, n-C16:0), EC 3.1.1.5
   1-hexadecanoyl-sn-glycerol 3-phosphate + H2O -> Glycerol 3-phosphate + H+ + Hexadecanoate (n-C16:0)  (cytoplasm)
   Genes: HMPREF0576_RS01345

84. Lysophospholipase L1 (2-acylglycerophosphotidate, n-C16:1), EC 3.1.1.5
   1-hexadec-9-enoyl-sn-glycerol 3-phosphate + H2O -> Glycerol 3-phosphate + H+ + Hexadecenoate (n-C16:1)  (cytoplasm)
   Genes: HMPREF0576_RS01345

85. Lysophospholipase L1 (2-acylglycerophosphotidate, n-C18:1), EC 3.1.1.5
   1-octadec-11-enoyl-sn-glycerol 3-phosphate + H2O -> Glycerol 3-phosphate + H+ + octadecenoate (n-C18:1)  (cytoplasm)
   Genes: HMPREF0576_RS01345

86. Lysophospholipase L1 (2-acylglycerophosphoethanolamine, n-C12:0), EC 3.1.1.5
   1-Acyl-sn-glycero-3-phosphoethanolamine (n-C12:0) + H2O -> laurate + sn-Glycero-3-phosphoethanolamine + H+  (cytoplasm)
   Genes: HMPREF0576_RS01345

87. Glycerophosphodiester phosphodiesterase (Glycerophosphoethanolamine), EC 3.1.4.46
   sn-Glycero-3-phosphoethanolamine + H2O -> Ethanolamine + Glycerol 3-phosphate + H+  (cytoplasm)
   Genes: HMPREF0576_RS00020 or HMPREF0576_RS00455

88. Lysophospholipase L1 (2-acylglycerophosphoethanolamine, n-C14:0), EC 3.1.1.5
   1-Acyl-sn-glycero-3-phosphoethanolamine (n-C14:0) + H2O -> sn-Glycero-3-phosphoethanolamine + H+ + tetradecanoate (n-C14:0)  (cytoplasm)
   Genes: HMPREF0576_RS01345

89. Lysophospholipase L1 (2-acylglycerophosphoethanolamine, n-C14:1), EC 3.1.1.5
   1-Acyl-sn-glycero-3-phosphoethanolamine (n-C14:1) + H2O -> sn-Glycero-3-phosphoethanolamine + H+ + tetradecenoate (n-C14:1)  (cytoplasm)
   Genes: HMPREF0576_RS01345

90. Lysophospholipase L1 (2-acylglycerophosphoethanolamine, n-C16:0), EC 3.1.1.5
   1-Acyl-sn-glycero-3-phosphoethanolamine (n-C16:0) + H2O -> sn-Glycero-3-phosphoethanolamine + H+ + Hexadecanoate (n-C16:0)  (cytoplasm)
   Genes: HMPREF0576_RS01345

91. Lysophospholipase L1 (2-acylglycerophosphoethanolamine, n-C16:1), EC 3.1.1.5
   1-Acyl-sn-glycero-3-phosphoethanolamine (n-C16:1) + H2O -> sn-Glycero-3-phosphoethanolamine + H+ + Hexadecenoate (n-C16:1)  (cytoplasm)
   Genes: HMPREF0576_RS01345

92. Lysophospholipase L1 (2-acylglycerophosphoethanolamine, n-C18:0), EC 3.1.1.5
   1-Acyl-sn-glycero-3-phosphoethanolamine (n-C18:0) + H2O -> sn-Glycero-3-phosphoethanolamine + H+ + octadecanoate (n-C18:0)  (cytoplasm)
   Genes: HMPREF0576_RS01345

93. Lysophospholipase L1 (2-acylglycerophosphoethanolamine, n-C18:1), EC 3.1.1.5
   1-Acyl-sn-glycero-3-phosphoethanolamine (n-C18:1) + H2O -> sn-Glycero-3-phosphoethanolamine + H+ + octadecenoate (n-C18:1)  (cytoplasm)
   Genes: HMPREF0576_RS01345

94. Lysophospholipase L1 (2-acylglycerophosphoglycerol, n-C12:0), EC 3.1.1.5
   1-Acyl-sn-glycero-3-phosphoglycerol (n-C12:0) + H2O -> laurate + Glycerophosphoglycerol + H+  (cytoplasm)
   Genes: HMPREF0576_RS01345

95. Glycerophosphodiester phosphodiesterase (Glycerophosphoglycerol), EC 3.1.4.46
   Glycerophosphoglycerol + H2O -> Glycerol 3-phosphate + Glycerol + H+  (cytoplasm)
   Genes: HMPREF0576_RS00020 or HMPREF0576_RS00455

96. Lysophospholipase L1 (2-acylglycerophosphoglycerol, n-C14:0), EC 3.1.1.5
   1-Acyl-sn-glycero-3-phosphoglycerol (n-C14:0) + H2O -> Glycerophosphoglycerol + H+ + tetradecanoate (n-C14:0)  (cytoplasm)
   Genes: HMPREF0576_RS01345

97. Lysophospholipase L1 (2-acylglycerophosphoglycerol, n-C14:1), EC 3.1.1.5
   1-Acyl-sn-glycero-3-phosphoglycerol (n-C14:1) + H2O -> Glycerophosphoglycerol + H+ + tetradecenoate (n-C14:1)  (cytoplasm)
   Genes: HMPREF0576_RS01345

98. Lysophospholipase L1 (2-acylglycerophosphoglycerol, n-C16:0), EC 3.1.1.5
   1-Acyl-sn-glycero-3-phosphoglycerol (n-C16:0) + H2O -> Glycerophosphoglycerol + H+ + Hexadecanoate (n-C16:0)  (cytoplasm)
   Genes: HMPREF0576_RS01345

99. Lysophospholipase L1 (2-acylglycerophosphoglycerol, n-C16:1), EC 3.1.1.5
   1-Acyl-sn-glycero-3-phosphoglycerol (n-C16:1) + H2O -> Glycerophosphoglycerol + H+ + Hexadecenoate (n-C16:1)  (cytoplasm)
   Genes: HMPREF0576_RS01345

100. Lysophospholipase L1 (2-acylglycerophosphoglycerol, n-C18:0), EC 3.1.1.5
   1-Acyl-sn-glycero-3-phosphoglycerol (n-C18:0) + H2O -> Glycerophosphoglycerol + H+ + octadecanoate (n-C18:0)  (cytoplasm)
   Genes: HMPREF0576_RS01345

101. Lysophospholipase L1 (2-acylglycerophosphoglycerol, n-C18:1), EC 3.1.1.5
   1-Acyl-sn-glycero-3-phosphoglycerol (n-C18:1) + H2O -> Glycerophosphoglycerol + H+ + octadecenoate (n-C18:1)  (cytoplasm)
   Genes: HMPREF0576_RS01345

102. Lysophospholipase L2 (2-acylglycerophosphotidate, n-C12:0), EC 3.1.1.5
   2-dodecanoyl-sn-glycerol 3-phosphate + H2O -> laurate + Glycerol 3-phosphate + 2 H+  (cytoplasm)
   Genes: HMPREF0576_RS01345

103. Lysophospholipase L2 (2-acylglycerophosphotidate, n-C14:0), EC 3.1.1.5
   2-tetradecanoyl-sn-glycerol 3-phosphate + H2O -> Glycerol 3-phosphate + 2 H+ + tetradecanoate (n-C14:0)  (cytoplasm)
   Genes: HMPREF0576_RS01345

104. Lysophospholipase L2 (2-acylglycerophosphotidate, n-C14:1), EC 3.1.1.5
   2-tetradec-7-enoyl-sn-glycerol 3-phosphate + H2O -> Glycerol 3-phosphate + 2 H+ + tetradecenoate (n-C14:1)  (cytoplasm)
   Genes: HMPREF0576_RS01345

105. Lysophospholipase L2 (2-acylglycerophosphotidate, n-C16:0), EC 3.1.1.5
   2-hexadecanoyl-sn-glycerol 3-phosphate + H2O -> Glycerol 3-phosphate + 2 H+ + Hexadecanoate (n-C16:0)  (cytoplasm)
   Genes: HMPREF0576_RS01345

106. Lysophospholipase L2 (2-acylglycerophosphotidate, n-C16:1), EC 3.1.1.5
   2-hexadec-9-enoyl-sn-glycerol 3-phosphate + H2O -> Glycerol 3-phosphate + 2 H+ + Hexadecenoate (n-C16:1)  (cytoplasm)
   Genes: HMPREF0576_RS01345

107. Lysophospholipase L2 (2-acylglycerophosphotidate, n-C18:0), EC 3.1.1.5
   2-octadecanoyl-sn-glycerol 3-phosphate + H2O -> Glycerol 3-phosphate + 2 H+ + octadecanoate (n-C18:0)  (cytoplasm)
   Genes: HMPREF0576_RS01345

108. Lysophospholipase L2 (2-acylglycerophosphotidate, n-C18:1), EC 3.1.1.5
   2-octadec-11-enoyl-sn-glycerol 3-phosphate + H2O -> Glycerol 3-phosphate + 2 H+ + octadecenoate (n-C18:1)  (cytoplasm)
   Genes: HMPREF0576_RS01345

109. Lysophospholipase L2 (2-acylglycerophosphoethanolamine, n-C12:0), EC 3.1.1.5
   2-Acyl-sn-glycero-3-phosphoethanolamine (n-C12:0) + H2O -> laurate + sn-Glycero-3-phosphoethanolamine + H+  (cytoplasm)
   Genes: HMPREF0576_RS01345

110. Lysophospholipase L2 (2-acylglycerophosphoethanolamine, n-C14:0), EC 3.1.1.5
   2-Acyl-sn-glycero-3-phosphoethanolamine (n-C14:0) + H2O -> sn-Glycero-3-phosphoethanolamine + H+ + tetradecanoate (n-C14:0)  (cytoplasm)
   Genes: HMPREF0576_RS01345

111. Lysophospholipase L2 (2-acylglycerophosphoethanolamine, n-C14:1), EC 3.1.1.5
   2-Acyl-sn-glycero-3-phosphoethanolamine (n-C14:1) + H2O -> sn-Glycero-3-phosphoethanolamine + H+ + tetradecenoate (n-C14:1)  (cytoplasm)
   Genes: HMPREF0576_RS01345

112. Lysophospholipase L2 (2-acylglycerophosphoethanolamine, n-C16:0), EC 3.1.1.5
   2-Acyl-sn-glycero-3-phosphoethanolamine (n-C16:0) + H2O -> sn-Glycero-3-phosphoethanolamine + H+ + Hexadecanoate (n-C16:0)  (cytoplasm)
   Genes: HMPREF0576_RS01345

113. Lysophospholipase L2 (2-acylglycerophosphoethanolamine, n-C16:1), EC 3.1.1.5
   2-Acyl-sn-glycero-3-phosphoethanolamine (n-C16:1) + H2O -> sn-Glycero-3-phosphoethanolamine + H+ + Hexadecenoate (n-C16:1)  (cytoplasm)
   Genes: HMPREF0576_RS01345

114. Lysophospholipase L2 (2-acylglycerophosphoethanolamine, n-C18:0), EC 3.1.1.5
   2-Acyl-sn-glycero-3-phosphoethanolamine (n-C18:0) + H2O -> sn-Glycero-3-phosphoethanolamine + H+ + octadecanoate (n-C18:0)  (cytoplasm)
   Genes: HMPREF0576_RS01345

115. Lysophospholipase L2 (2-acylglycerophosphoethanolamine, n-C18:1), EC 3.1.1.5
   2-Acyl-sn-glycero-3-phosphoethanolamine (n-C18:1) + H2O -> sn-Glycero-3-phosphoethanolamine + H+ + octadecenoate (n-C18:1)  (cytoplasm)
   Genes: HMPREF0576_RS01345

116. Lysophospholipase L2 (2-acylglycerophosphoglycerol, n-C12:0), EC 3.1.1.5
   2-Acyl-sn-glycero-3-phosphoglycerol (n-C12:0) + H2O -> laurate + Glycerophosphoglycerol + H+  (cytoplasm)
   Genes: HMPREF0576_RS01345

117. Lysophospholipase L2 (2-acylglycerophosphoglycerol, n-C14:0), EC 3.1.1.5
   2-Acyl-sn-glycero-3-phosphoglycerol (n-C14:0) + H2O -> Glycerophosphoglycerol + H+ + tetradecanoate (n-C14:0)  (cytoplasm)
   Genes: HMPREF0576_RS01345

118. Lysophospholipase L2 (2-acylglycerophosphoglycerol, n-C14:1), EC 3.1.1.5
   2-Acyl-sn-glycero-3-phosphoglycerol (n-C14:1) + H2O -> Glycerophosphoglycerol + H+ + tetradecenoate (n-C14:1)  (cytoplasm)
   Genes: HMPREF0576_RS01345

119. Lysophospholipase L2 (2-acylglycerophosphoglycerol, n-C16:0), EC 3.1.1.5
   2-Acyl-sn-glycero-3-phosphoglycerol (n-C16:0) + H2O -> Glycerophosphoglycerol + H+ + Hexadecanoate (n-C16:0)  (cytoplasm)
   Genes: HMPREF0576_RS01345

120. Lysophospholipase L2 (2-acylglycerophosphoglycerol, n-C16:1), EC 3.1.1.5
   2-Acyl-sn-glycero-3-phosphoglycerol (n-C16:1) + H2O -> Glycerophosphoglycerol + H+ + Hexadecenoate (n-C16:1)  (cytoplasm)
   Genes: HMPREF0576_RS01345

121. Lysophospholipase L2 (2-acylglycerophosphoglycerol, n-C18:0), EC 3.1.1.5
   2-Acyl-sn-glycero-3-phosphoglycerol (n-C18:0) + H2O -> Glycerophosphoglycerol + H+ + octadecanoate (n-C18:0)  (cytoplasm)
   Genes: HMPREF0576_RS01345

122. Lysophospholipase L2 (2-acylglycerophosphoglycerol, n-C18:1), EC 3.1.1.5
   2-Acyl-sn-glycero-3-phosphoglycerol (n-C18:1) + H2O -> Glycerophosphoglycerol + H+ + octadecenoate (n-C18:1)  (cytoplasm)
   Genes: HMPREF0576_RS01345

Genes: HMPREF0576_RS05380, HMPREF0576_RS02705, HMPREF0576_RS02145, HMPREF0576_RS05055, HMPREF0576_RS08765, HMPREF0576_RS05350, HMPREF0576_RS05345, HMPREF0576_RS05355, HMPREF0576_RS05360, HMPREF0576_RS00455, HMPREF0576_RS00020, HMPREF0576_RS01345, HMPREF0576_RS04765

Subsystem: Glycerophospholipid metabolism